Organism: Calamus simplicifolius
Source: MapMan bin assignment (PLAZA 5.0)

Genes assigned to this bin (1):
- CALSI_Maker00020507

MapMan bin: Protein translocation > chloroplast > inner envelope TIC translocation system > translocation channel (Tic110)
Identifier: 23.1.3.2
Parent bin: Protein translocation > chloroplast > inner envelope TIC translocation system
